Organism: Koleobacter methoxysyntrophicus. Proteins placed by automatic annotation (unreviewed entries).

Sub-pathway: AMP from ADP
Step 1 of 1: adenylate kinase (EC 2.7.4.3). Genes: adk (H0A61_01345, A0A8A0RN18)
  AMP + ATP = 2 ADP [RHEA:12973]

Sub-pathway: AMP from adenine
Step 1 of 1: adenine phosphoribosyltransferase (EC 2.4.2.7). Genes: apt_2 (H0A61_02386, A0A8A0RPY0)
  AMP + diphosphate = 5-phospho-alpha-D-ribose 1-diphosphate + adenine [RHEA:16609]

Pathway: AMP biosynthesis via salvage pathway (purine metabolism) in Koleobacter methoxysyntrophicus.
